LPS lipid A biosynthesis in Aeromicrobium piscarium

Class: Bacterial outer membrane biogenesis. Proteins placed by automatic annotation (unreviewed entries).

Member: UDP-N-acetylglucosamine diphosphorylase (EC 2.7.7.23); glucosamine-1-phosphate N-acetyltransferase (EC 2.3.1.157). Genes: glmU (FNM00_11850, A0A554S7J9)
  N-acetyl-alpha-D-glucosamine 1-phosphate + UTP + H(+) = UDP-N-acetyl-alpha-D-glucosamine + diphosphate [RHEA:13509]
  alpha-D-glucosamine 1-phosphate + acetyl-CoA = N-acetyl-alpha-D-glucosamine 1-phosphate + CoA + H(+) [RHEA:13725]
